Alanine, aspartate and glutamate metabolism in Rubneribacter badeniensis
Subsystem of 2070688.3 (emmamglass/ProbioticsAndWomensHealth), a genome-scale metabolic model of Rubneribacter badeniensis. It holds 15 reactions and 27 genes.
The model file names no subsystems; reactions are grouped by the subsystem or pathway that their identifiers have in BiGG, VMH, KEGG or MetaCyc, so a group may be only a fragment of its pathway.
Identifiers like avc:NCTC10951_01568 are KEGG genes, often of other species, which seem to stand in for this genome's matching genes.

- H2O + NAD + L-Alanine <=> NADH + NH3 + Pyruvate + H+ in the cytosol. L-Alanine:NAD+ oxidoreductase (deaminating) (EC 1.4.1.1), encoded by avc:NCTC10951_01568.
- 2 H2O + NADP + 1-Pyrroline-5-carboxylate <=> NADPH + L-Glutamate + H+ in the cytosol. (S)-1-Pyrroline-5-Carboxylate:Nadp+ Oxidoreductase (EC 1.5.1.12), no gene assigned.
- NADP + 2 L-Glutamate <=> NADPH + 2-Oxoglutarate + L-Glutamine + H+ in the cytosol. GOGAT (EC 1.4.1.13), encoded by sutt:SUTMEG_07630 or fva:FV113G1_18060 or clj:CLJU_c37240 or cex:CSE_04160 or ele:Elen_2781 or bbay:A4V04_07485.
- H2O + NADP + L-Glutamate <=> NADPH + NH3 + 2-Oxoglutarate + H+ in the cytosol. Glutamate Dehydrogenase 2 (EC 1.4.1.3, 1.4.1.4), encoded by sutt:SUTMEG_07630 or gpa:GPA_05320 or fva:FV113G1_18060 or clj:CLJU_c37240 or cex:CSE_04160 or ele:Elen_2781 or bbay:A4V04_07485.
- 2-Oxoglutarate + L-Aspartate <=> L-Glutamate + Oxaloacetate in the cytosol. 2-oxoglutarate-glutamate aminotransferase (EC 2.6.1.1), encoded by eyy:EGYY_02660.
- L-Glutamine + D-fructose-6-phosphate <=> L-Glutamate + D-Glucosamine phosphate in the cytosol. Glucosamine--Fructose-6-Phosphate Aminotransferase (Isomerizing) (EC 2.6.1.16), encoded by ele:Elen_2210.
- ATP + NH3 + L-Glutamate => ADP + Phosphate + L-Glutamine + H+ in the cytosol. Glutamate-Ammonia Ligase (EC 6.3.1.2), encoded by ele:Elen_2016 or ele:Elen_0370.
- H2O + L-Glutamine => NH3 + L-Glutamate in the cytosol. GLUN (EC 3.5.1.2, 3.5.1.38, 6.3.5.4), encoded by haxi:HAALTHF_04080n or eyy:EGYY_14680 or lacy:A4V08_13105 or ddn:DND132_2441 or eyy:EGYY_14690.
- L-Glutamate + H+ => CO2 + GABA in the cytosol. GLUDC (EC 4.1.1.15), encoded by gpa:GPA_26020.
- H2O + ATP + L-Aspartate + L-Glutamine => L-Asparagine + PPi + AMP + L-Glutamate + 2 H+ in the cytosol. AS (EC 6.3.5.4), encoded by gpa:GPA_32370 or ele:Elen_2121.
- H2O + L-Asparagine => NH3 + L-Aspartate in the cytosol. ASNN (EC 3.5.1.1, 3.5.1.38), encoded by caer:CSV91_09755 or ele:Elen_0759.
- L-Aspartate <=> D-Aspartate in the cytosol. Aspartate Racemase (EC 5.1.1.13), encoded by aeq:AEQU_1454.
- L-Aspartate <=> NH3 + Fumarate in the cytosol. L-Aspartate ammonia-lyase (EC 3.5.1.38, 4.3.1.1), encoded by baci:B1NLA3E_20390.
- L-Argininosuccinate <=> L-Arginine + Fumarate in the cytosol. 2-(Nomega-L-arginino)succinate arginine-lyase (fumarate-forming) (EC 4.3.2.1), encoded by ele:Elen_2338 or bpsm:BBQ_1439.
- ATP + L-Aspartate + Citrulline => PPi + AMP + 2 H+ + L-Argininosuccinate in the cytosol. ARGSS (EC 6.3.4.5), encoded by gpa:GPA_00950.